lipid IVA biosynthesis

Organism: Carica papaya
Source: PapayaCyc enzyme list, placed on PMN pathways by enzyme name (computationally predicted pathway/genome database)

Reaction steps:
1. UDP-N-acetyl-α-D-glucosamine + a (3R)-3-hydroxytetradecanoyl-[acp] => UDP-3-O-[(3R)-3-hydroxymyristoyl]-N-acetyl-α-D-glucosamine + a soluble [acyl-carrier protein] (EC 2.3.1.129; UDPNACETYLGLUCOSAMACYLTRANS-RXN)
   no enzyme is linked to this step in the database
2. UDP-3-O-[(3R)-3-hydroxymyristoyl]-N-acetyl-α-D-glucosamine + H2O => UDP-3-O-[(3R)-3-hydroxymyristoyl]-α-D-glucosamine + acetate (EC 3.5.1.108; UDPACYLGLCNACDEACETYL-RXN)
   enzyme: UDP-3-O-acyl-N-acetylglucosamine deacetylase, encoded by EVM.TU.SUPERCONTIG_2.193
3. a (3R)-3-hydroxytetradecanoyl-[acp] + UDP-3-O-[(3R)-3-hydroxymyristoyl]-α-D-glucosamine => UDP-2-N,3-O-bis[(3R)-3-hydroxytetradecanoyl]-α-D-glucosamine + a soluble [acyl-carrier protein] + H+ (EC 2.3.1.191; UDPHYDROXYMYRGLUCOSAMNACETYLTRANS-RXN)
   enzyme: UDP-3-O-(3-hydroxymyristoyl)glucosamine N-acyltransferase, encoded by EVM.TU.SUPERCONTIG_81.24
4. H2O + UDP-2-N,3-O-bis[(3R)-3-hydroxytetradecanoyl]-α-D-glucosamine => 2 H+ + lipid X (E. coli) + UMP (EC 3.6.1.54; LIPIDXSYNTHESIS-RXN)
   no enzyme is linked to this step in the database
5. lipid X (E. coli) + UDP-2-N,3-O-bis[(3R)-3-hydroxytetradecanoyl]-α-D-glucosamine => lipid A disaccharide (E. coli) + UDP + H+ (EC 2.4.1.182; LIPIDADISACCHARIDESYNTH-RXN)
   enzyme: lipid A disaccharide synthase, encoded by EVM.TU.SUPERCONTIG_132.41
6. lipid A disaccharide (E. coli) + ATP => lipid IVA (E. coli) + ADP + H+ (EC 2.7.1.130; TETRAACYLDISACC4KIN-RXN)
   enzyme: tetraacyldisaccharide 4'-kinase, encoded by EVM.TU.SUPERCONTIG_12.289

Genes (4): EVM.TU.SUPERCONTIG_2.193, EVM.TU.SUPERCONTIG_81.24, EVM.TU.SUPERCONTIG_132.41, EVM.TU.SUPERCONTIG_12.289

Identifier: NAGLIPASYN-PWY
Synonyms: lipid-A-precursor biosynthesis (E. coli)
Pathway class: Lipid IVA Biosynthesis
Linked pathways: UDP-N-acetyl-α-D-glucosamine -> UDP-N-acetyl-D-glucosamine biosynthesis I; lipid IVA (E. coli) -> Kdo transfer to lipid IVA I; a (3R)-3-hydroxytetradecanoyl-[acp] -> palmitate biosynthesis II (bacteria and plants)
Evidence in the reference record: experimental

Summary (from the reference record of this pathway):
Lipid A is a major cell envelop component of Gram-negative bacteria. There is no evidence of existence of lipid A in plants. However many gene homologous of the pathway have been identified from the Arabidopsis genome. It suggests that plants may use a similar pathway in synthesizing structural-similar compounds.
